# Pantothenate and CoA biosynthesis - Fragilariopsis cylindrus
KEGG pathway fcy00770
Organism: Fragilariopsis cylindrus (Eukaryotes > Protists > Stramenopiles > Diatoms)
Genes are placed on KEGG's reference pathway by orthology. The organism may not use every step.
Only part of this genome's gene assignments is listed here.
Class: Metabolism > Metabolism of cofactors and vitamins

## Pantothenate biosynthesis, 2-oxoisovalerate/spermine => pantothenate (module M00913, partly present)
1. 3-Methyl-2-oxobutanoic acid => 2-Dehydropantoate. 5,10-Methylenetetrahydrofolate + 3-Methyl-2-oxobutanoic acid + H2O <=> Tetrahydrofolate + 2-Dehydropantoate (R01226, EC 2.1.2.11). Catalysed by 3-methyl-2-oxobutanoate hydroxymethyltransferase: FRACYDRAFT_226968.
2. 2-Dehydropantoate <=> (R)-Pantoate. Reaction R02472.
3. New starting compound: Spermine => 3-Aminopropanal. Spermine + Oxygen + H2O <=> Spermidine + 3-Aminopropanal + Hydrogen peroxide (R09076, EC 1.5.3.17). Catalysed by polyamine oxidase: FRACYDRAFT_240044.
4. 3-Aminopropanal => beta-Alanine. 3-Aminopropanal + NAD+ + H2O <=> beta-Alanine + NADH + H+ (R00904, EC 1.2.1.3). Catalysed by aldehyde dehydrogenase (NAD+): TMABA-DH (FRACYDRAFT_208181).
5. (R)-Pantoate + beta-Alanine => Pantothenate. ATP + (R)-Pantoate + beta-Alanine <=> AMP + Diphosphate + Pantothenate (R02473, EC 6.3.2.1). Catalysed by pantoate--beta-alanine ligase: FRACYDRAFT_224973.

## Further reactions
* (R)-4'-Phosphopantothenoyl-L-cysteine => Pantetheine 4'-phosphate. (R)-4'-Phosphopantothenoyl-L-cysteine <=> Pantetheine 4'-phosphate + CO2 (R03269, EC 4.1.1.36). Catalysed by phosphopantothenoylcysteine decarboxylase: FRACYDRAFT_186978.
* L-Valine <=> 3-Methyl-2-oxobutanoic acid. L-Valine + 2-Oxoglutarate <=> 3-Methyl-2-oxobutanoic acid + L-Glutamate (R01214, EC 2.6.1.42). Catalysed by branched-chain amino acid aminotransferase: FRACYDRAFT_246460, FRACYDRAFT_259813, FRACYDRAFT_275677.
* Pyruvate => (S)-2-Acetolactate. (S)-2-Acetolactate + CO2 <=> 2 Pyruvate (R00226, EC 2.2.1.6). Catalysed by acetolactate synthase I/II/III large subunit: FRACYDRAFT_181460.
* (S)-2-Acetolactate => (R)-2,3-Dihydroxy-3-methylbutanoate. (R)-2,3-Dihydroxy-3-methylbutanoate + NADP+ <=> (S)-2-Acetolactate + NADPH + H+ (R04439, EC 1.1.1.86). Catalysed by ketol-acid reductoisomerase: FRACYDRAFT_166620.
* (R)-2,3-Dihydroxy-3-methylbutanoate => 3-Methyl-2-oxobutanoic acid. (R)-2,3-Dihydroxy-3-methylbutanoate <=> 3-Methyl-2-oxobutanoic acid + H2O (R04441, EC 4.2.1.9). Catalysed by dihydroxy-acid dehydratase: EDD1 (FRACYDRAFT_274061), EDD1 (FRACYDRAFT_291621).
